Burkholderia vietnamiensis AU2011
=================================

Carbohydrate-active enzymes of this genome, by CAZy family (locus or protein name [GenBank protein]).
Taxonomy ID: 60552
Lineage: cellular organisms; Bacteria; Pseudomonadati; Pseudomonadota; Betaproteobacteria; Burkholderiales; Burkholderiaceae; Burkholderia; Burkholderia cepacia complex
Glycoside Hydrolases (GH) in 40 proteins; GlycosylTransferases (GT) in 74 proteins; Carbohydrate Esterases (CE) in 5 proteins; Carbohydrate-Binding Modules (CBM) in 9 proteins

GH2
  J4D21_19275 [QTK87975.1]
GH3
  J4D21_19210 [QTK87714.1]
  J4D21_05045 (NagZ) [QTK85459.1]
GH13
  J4D21_28135 [QTK88099.1]
  J4D21_28140 (TreS) [QTK89076.1]
GH15
  J4D21_28025 [QTK88083.1]
GH20
  J4D21_13165 [QTK84270.1]
GH23
  J4D21_23585 [QTK86733.1]
  J4D21_14155 [QTK84451.1]
  J4D21_04055 [QTK85284.1]
GH23+CBM50+CBM50
  J4D21_05705 [QTK85574.1]
GH28
  J4D21_15525 [QTK87079.1]
GH32
  J4D21_19560 [QTK87775.1]
GH35
  J4D21_21590 [QTK86382.1]
GH37
  J4D21_22380 (TreA) [QTK86524.1]
GH39
  J4D21_30040 [QTK88420.1]
GH42
  J4D21_15400 [QTK87055.1]
GH68
  J4D21_19565 [QTK87776.1]
GH73
  J4D21_14065 (FlgJ) [QTK84434.1]
GH77
  J4D21_28170 (MalQ) [QTK88103.1]
GH87
  J4D21_19250 [QTK87721.1]
  J4D21_23125 [QTK86652.1]
GH102
  J4D21_02225 [QTK84953.1]
GH103
  J4D21_04625 (MltB) [QTK85380.1]
GH104
  J4D21_21600 [QTK86384.1]
GH163
  J4D21_29085 [QTK88267.1]
GH176
  J4D21_22880 [QTK86610.1]
GHnc
  J4D21_05930 [QTK85612.1]
  J4D21_28295 [QTK88125.1]
  J4D21_20955 [QTK86268.1]
  J4D21_22260 [QTK86504.1]
  J4D21_15125 [QTK86058.1]
  J4D21_15115 [QTK86056.1]
  J4D21_00250 (fragment) [QTK84608.1]
  J4D21_28130 (fragment) [QTK89075.1]
  J4D21_08325 (MltG) [QTK83422.1]
GT2
  J4D21_08170 [QTK83391.1]
  J4D21_03735 [QTK85229.1]
  J4D21_30015 [QTK88415.1]
  J4D21_10740 [QTK83846.1]
  J4D21_30190 [QTK88447.1]
  J4D21_03800 [QTK85240.1]
  J4D21_28695 [QTK88195.1]
  J4D21_17360 [QTK87398.1]
  J4D21_06015 (BcsA) [QTK85626.1]
  J4D21_18685 (PgaC) [QTK87623.1]
  J4D21_28670 [QTK88191.1]
  J4D21_29100 [QTK88270.1]
  J4D21_10735 [QTK83845.1]
  J4D21_29090 [QTK88268.1]
  J4D21_12840 [QTK84213.1]
  J4D21_30090 (BcsA) [QTK88428.1]
  J4D21_03760 [QTK85879.1]
GT2+GT2
  J4D21_03745 [QTK85231.1]
GT2+GT4
  J4D21_03755 [QTK85232.1]
GT4
  J4D21_26950 [QTK89053.1]
  J4D21_30050 [QTK88422.1]
  J4D21_17375 [QTK87401.1]
  J4D21_19220 [QTK87973.1]
  J4D21_00770 [QTK84697.1]
  J4D21_30005 [QTK88413.1]
  J4D21_29095 [QTK88269.1]
  J4D21_08285 [QTK83414.1]
  J4D21_28650 [QTK89082.1]
  J4D21_03740 [QTK85230.1]
  J4D21_28685 [QTK88193.1]
  J4D21_19265 [QTK87723.1]
  J4D21_19315 [QTK87732.1]
  J4D21_03795 [QTK85239.1]
  J4D21_17380 [QTK87402.1]
  J4D21_05165 [QTK85478.1]
  J4D21_30020 [QTK88416.1]
  J4D21_10530 [QTK83807.1]
GT4+GT4
  J4D21_18160 [QTK87534.1]
GT4+GTnc
  J4D21_00675 [QTK84679.1]
GT9
  J4D21_10755 [QTK83848.1]
  J4D21_04230 (WaaC) [QTK85314.1]
  J4D21_03835 (WaaC) [QTK85882.1]
  J4D21_28705 (fragment) [QTK88197.1]
  J4D21_28710 (fragment) [QTK88198.1]
  J4D21_10750 [QTK85986.1]
  J4D21_12240 (WaaF) [QTK84108.1]
  J4D21_28690 [QTK88194.1]
GT19
  J4D21_09040 (LpxB) [QTK83550.1]
GT20
  J4D21_20335 (OtsA) [QTK86155.1]
  J4D21_05155 (OtsA) [QTK85476.1]
  J4D21_11075 (OtsA) [QTK83905.1]
GT21
  J4D21_19035 (HpnI) [QTK87971.1]
  J4D21_05215 (HpnI) [QTK85488.1]
GT25
  J4D21_25805 [QTK88650.1]
GT28
  J4D21_02335 (MurG) [QTK84974.1]
GT30
  J4D21_03845 (WaaA) [QTK85246.1]
GT41
  J4D21_00715 [QTK84687.1]
  J4D21_00710 [QTK84686.1]
  J4D21_00720 [QTK84688.1]
GT51
  J4D21_02605 (MtgA) [QTK85024.1]
  J4D21_20695 (PbpC) [QTK86221.1]
  J4D21_01485 [QTK84821.1]
  J4D21_08610 [QTK83470.1]
  J4D21_23880 [QTK88052.1]
GT83
  J4D21_08155 [QTK83388.1]
GT104
  J4D21_05060 (EarP) [QTK85462.1]
GT119
  J4D21_02330 (FtsW) [QTK84973.1]
  J4D21_14555 (RodA) [QTK84525.1]
GT121
  J4D21_10745 [QTK83847.1]
GTnc
  J4D21_29080 [QTK88266.1]
  J4D21_17020 [QTK87339.1]
  J4D21_17365 [QTK87399.1]
CE4
  J4D21_08685 (PuuE) [QTK83484.1]
  J4D21_12890 [QTK84220.1]
CE4+GH153
  J4D21_18690 (PgaB) [QTK87624.1]
CE9
  J4D21_13185 (NagA) [QTK84273.1]
CE11
  J4D21_02370 [QTK84981.1]
CBM48+GH13
  J4D21_28145 (GlgB) [QTK88100.1]
  J4D21_28155 (TreZ) (fragment) [QTK88102.1]
  J4D21_28150 (GlgX) [QTK88101.1]
CBM50
  J4D21_20880 [QTK86254.1]
  J4D21_17830 [QTK87476.1]
  J4D21_08260 (LysM) [QTK83409.1]
  J4D21_05850 [QTK85601.1]
  J4D21_07965 [QTK83352.1]